L-histidine biosynthesis in Paenilisteria rocourtiae

Class: Amino-acid biosynthesis. Proteins placed by automatic annotation (unreviewed entries).

Sub-pathway: L-histidine from 5-phospho-alpha-D-ribose 1-diphosphate
Step 1 of 9: ATP phosphoribosyltransferase (EC 2.4.2.17). Genes: hisG (DFP96_11361, A0A4R6ZHK6)
  1-(5-phospho-beta-D-ribosyl)-ATP + diphosphate = 5-phospho-alpha-D-ribose 1-diphosphate + ATP [RHEA:18473]
Step 2 of 9: phosphoribosyl-ATP diphosphatase (EC 3.6.1.31). Genes: hisE (DFP96_11368, A0A4V3DP90)
  1-(5-phospho-beta-D-ribosyl)-ATP + H2O = 1-(5-phospho-beta-D-ribosyl)-5'-AMP + diphosphate + H(+) [RHEA:22828]
Step 3 of 9: phosphoribosyl-AMP cyclohydrolase (EC 3.5.4.19); phosphoribosyl-ATP diphosphatase (EC 3.6.1.31). Genes: hisI (DFP96_11367, A0A4R6ZGW0)
  1-(5-phospho-beta-D-ribosyl)-5'-AMP + H2O = 1-(5-phospho-beta-D-ribosyl)-5-[(5-phospho-beta-D-ribosylamino)methylideneamino]imidazole-4-carboxamide [RHEA:20049]
  1-(5-phospho-beta-D-ribosyl)-ATP + H2O = 1-(5-phospho-beta-D-ribosyl)-5'-AMP + diphosphate + H(+) [RHEA:22828]
Step 4 of 9: 1-(5-phosphoribosyl)-5-[(5-phosphoribosylamino)methylideneamino]imidazole-4-carboxamide isomerase (EC 5.3.1.16). Genes: hisA (DFP96_11365, A0A4R6ZGS6)
  1-(5-phospho-beta-D-ribosyl)-5-[(5-phospho-beta-D-ribosylamino)methylideneamino]imidazole-4-carboxamide = 5-[(5-phospho-1-deoxy-D-ribulos-1-ylimino)methylamino]-1-(5-phospho-beta-D-ribosyl)imidazole-4-carboxamide [RHEA:15469]
Step 5 of 9: imidazole glycerol-phosphate synthase (EC 4.3.2.10). Genes: hisF (DFP96_11366, A0A4R6ZHE0)
  5-[(5-phospho-1-deoxy-D-ribulos-1-ylimino)methylamino]-1-(5-phospho-beta-D-ribosyl)imidazole-4-carboxamide + L-glutamine = D-erythro-1-(imidazol-4-yl)glycerol 3-phosphate + 5-amino-1-(5-phospho-beta-D-ribosyl)imidazole-4-carboxamide + L-glutamate + H(+) [RHEA:24793]
Step 5 of 9: imidazole glycerol-phosphate synthase (EC 4.3.2.10); glutaminase (EC 3.5.1.2). Genes: hisH (DFP96_11364, A0A4R6ZH06)
  5-[(5-phospho-1-deoxy-D-ribulos-1-ylimino)methylamino]-1-(5-phospho-beta-D-ribosyl)imidazole-4-carboxamide + L-glutamine = D-erythro-1-(imidazol-4-yl)glycerol 3-phosphate + 5-amino-1-(5-phospho-beta-D-ribosyl)imidazole-4-carboxamide + L-glutamate + H(+) [RHEA:24793]
  L-glutamine + H2O = L-glutamate + NH4(+) [RHEA:15889]
Step 6 of 9: imidazoleglycerol-phosphate dehydratase (EC 4.2.1.19). Genes: hisB (DFP96_11363, A0A4R6ZGI1)
  D-erythro-1-(imidazol-4-yl)glycerol 3-phosphate = 3-(imidazol-4-yl)-2-oxopropyl phosphate + H2O [RHEA:11040]
Step 7 of 9: histidinol-phosphate transaminase (EC 2.6.1.9). Genes: hisC (DFP96_11369, A0A4R6ZGI9), hisC (DFP96_101249, A0A4V3DQ95)
  L-histidinol phosphate + 2-oxoglutarate = 3-(imidazol-4-yl)-2-oxopropyl phosphate + L-glutamate [RHEA:23744]
Step 8 of 9: histidinol-phosphatase (EC 3.1.3.15). Genes: DFP96_11359 (A0A4R6ZGH8)
  L-histidinol phosphate + H2O = L-histidinol + phosphate [RHEA:14465]
Step 9 of 9: histidinol dehydrogenase (EC 1.1.1.23). Genes: hisD (DFP96_11362, A0A4R6ZGP0)
  L-histidinol + 2 NAD(+) + H2O = L-histidine + 2 NADH + 3 H(+) [RHEA:20641]

Not placed at a step:
Other members. Genes: hisZ (DFP96_11360, A0A4R6ZGR6)
